Protein lipoylation via endogenous pathway in Candidatus Tokpelaia hoelldobleri

Class: Protein modification. Proteins placed by automatic annotation (unreviewed entries).

Sub-pathway: protein N(6)-(lipoyl)lysine from octanoyl-[acyl-carrier-protein]
Step 1 of 2: lipoyl(octanoyl) transferase (EC 2.3.1.181). Genes: lipB (BHV28_08640, A0A1U9JUN7)
  octanoyl-[ACP] + L-lysyl-[protein] = N(6)-octanoyl-L-lysyl-[protein] + holo-[ACP] + H(+) [RHEA:17665]
Step 2 of 2: lipoyl synthase (EC 2.8.1.8). Genes: lipA (BHV28_08300, A0A1U9JUI8)
  [[Fe-S] cluster scaffold protein carrying a second [4Fe-4S](2+) cluster] + N(6)-octanoyl-L-lysyl-[protein] + 2 oxidized [2Fe-2S]-[ferredoxin] + 2 S-adenosyl-L-methionine + 4 H(+) = [[Fe-S] cluster scaffold protein] + N(6)-[(R)-dihydrolipoyl]-L-lysyl-[protein] + 4 Fe(3+) + 2 hydrogen sulfide + 2 5'-deoxyadenosine + 2 L-methionine + 2 reduced [2Fe-2S]-[ferredoxin] [RHEA:16585]
